# Glycosaminoglycan degradation - Haliaeetus albicilla (white-tailed eagle)
KEGG pathway hald00531
Organism: Haliaeetus albicilla (white-tailed eagle) (Eukaryotes > Animals > Birds > Accipitriformes)
Projected from a reference pathway through KEGG orthologs, so not all of it need apply to this organism.
Class: Metabolism > Glycan biosynthesis and metabolism

Keratan sulfate degradation (module M00079, complete in this genome)
1. Keratan sulfate => (Gal)2 (GlcNAc)2 (S)3. Reaction R07805. No gene is listed for this step.
2. (Gal)2 (GlcNAc)2 (S)3 => (Gal)2 (GlcNAc)2 (S)2. G01945 + H2O <=> G01977 + Sulfate (R07806, EC 3.1.6.4). Catalysed by N-acetylgalactosamine-6-sulfatase: GALNS (104322368).
3. (Gal)2 (GlcNAc)2 (S)2 => (Gal)1 (GlcNAc)2 (S)2. G01977 + H2O <=> G13073 + D-Galactose (R07807, EC 3.2.1.23). Catalysed by beta-galactosidase: GLB1 (104325732).
4. (Gal)1 (GlcNAc)2 (S)2 => (Gal)1 (GlcNAc)2 (S)1. G13073 + H2O <=> G13074 + Sulfate (R07808, EC 3.1.6.14). Catalysed by N-acetylglucosamine-6-sulfatase: GNS (104325995).
5. (Gal)1 (GlcNAc)2 (S)1 => (Gal)1 (GlcNAc)1 (S)1. G13074 + H2O <=> G01391 + N-Acetyl-D-glucosamine (R07809, EC 3.2.1.52). Catalysed by hexosaminidase: HEXB (104321413), HEXA (104311103).
Alternative to steps 4-5: (Gal)1 (GlcNAc)2 (S)2 => (Gal)1 (GlcNAc)1 (S)1. G13073 + H2O <=> G01391 + N-Acetyl-D-glucosamine 6-sulfate (R07810, EC 3.2.1.52). Catalysed by hexosaminidase: HEXB, HEXA.

Heparan sulfate degradation (module M00078, partly present)
1. Heparan sulfate <=> (GlcA)2 (GlcN)1 (GlcNAc)1 (LIdoA)1 (S)4. Heparan sulfate + H2O <=> Heparan sulfate + G13034 (R07811, EC 3.2.1.166). Catalysed by heparanase: HPSE (104323272).
2. (GlcA)2 (GlcN)1 (GlcNAc)1 (LIdoA)1 (S)4 => (GlcA)2 (GlcN)1 (GlcNAc)1 (LIdoA)1 (S)3. G13034 + H2O <=> G13035 + Sulfate (R07812, EC 3.1.6.13). Catalysed by iduronate 2-sulfatase: IDS (104314035).
3. (GlcA)2 (GlcN)1 (GlcNAc)1 (LIdoA)1 (S)3 => (GlcA)2 (GlcN)1 (GlcNAc)1 (S)3. G13035 + H2O <=> G13036 + L-Iduronic acid (R07813, EC 3.2.1.76). Catalysed by L-iduronidase: IDUA (104325464).
4. (GlcA)2 (GlcN)1 (GlcNAc)1 (S)3 => (GlcA)2 (GlcN)1 (GlcNAc)1 (S)2. Reaction R07814. No gene is listed for this step.
5. (GlcA)2 (GlcN)1 (GlcNAc)1 (S)2 => (GlcA)2 (GlcNAc)2 (S)2. Acetyl-CoA + G13037 <=> CoA + G13038 (R07815, EC 2.3.1.78). Catalysed by heparan-alpha-glucosaminide N-acetyltransferase: HGSNAT (104314658).
6. (GlcA)2 (GlcNAc)2 (S)2 => (GlcA)2 (GlcNAc)1 (S)2. Reaction R07816. No gene is listed for this step.
7. (GlcA)2 (GlcNAc)1 (S)2 => (GlcA)2 (GlcNAc)1 (S)1. Reaction R07817. No gene is listed for this step.
8. (GlcA)2 (GlcNAc)1 (S)1 => (GlcA)1 (GlcNAc)1 (S)1. Reaction R07818. No gene is listed for this step.
9. (GlcA)1 (GlcNAc)1 (S)1 => (GlcA)1 (GlcNAc)1. G09660 + H2O <=> G02632 + Sulfate (R07819, EC 3.1.6.14). Catalysed by N-acetylglucosamine-6-sulfatase: GNS.

Dermatan sulfate degradation (module M00076, partly present)
1. Dermatan sulfate => (GalNAc)2 (GlcA)1 (LIdoA)1 (S)3. Reaction R07820. No gene is listed for this step.
2. (GalNAc)2 (GlcA)1 (LIdoA)1 (S)3 => (GalNAc)2 (GlcA)1 (LIdoA)1 (S)2. G13041 + H2O <=> G13042 + Sulfate (R07821, EC 3.1.6.13). Catalysed by iduronate 2-sulfatase: IDS.
3. (GalNAc)2 (GlcA)1 (LIdoA)1 (S)2 => (GalNAc)2 (GlcA)1 (S)2. G13042 + H2O <=> G12336 + L-Iduronic acid (R07822, EC 3.2.1.76). Catalysed by L-iduronidase: IDUA.
4. (GalNAc)2 (GlcA)1 (S)2 => (GalNAc)2 (GlcA)1 (S)1. G12336 + H2O <=> G13043 + Sulfate (R07823, EC 3.1.6.12). Catalysed by arylsulfatase B: ARSB (104323061).
5. (GalNAc)2 (GlcA)1 (S)1 => DWA-2. G13043 + H2O <=> DWA-2 + N-Acetylgalactosamine (R07824, EC 3.2.1.35). Catalysed by hyaluronoglucosaminidase: SPAM1 (104324406), 104320319.

Further reactions
(GalNAc)2 (GlcA)1 (S)2 => DWA-2. G12336 + H2O <=> DWA-2 + N-Acetylgalactosamine 4-sulfate (R07825, EC 3.2.1.35). Catalysed by hyaluronoglucosaminidase: SPAM1, 104320319.
Hyaluronic acid => (GlcA)2 (GlcNAc)2. Hyaluronic acid + H2O <=> Hyaluronic acid + G00526 (R10905, EC 3.2.1.35). Catalysed by hyaluronoglucosaminidase: SPAM1, 104320319.

Modules complete in this genome
Keratan sulfate degradation (M00079)
